Selenocysteinyl-tRNA(Sec) biosynthesis in Pimelobacter simplex

Class: Aminoacyl-tRNA biosynthesis. Proteins placed by automatic annotation (unreviewed entries).

Sub-pathway: L-seryl-tRNA(Sec) from L-serine and tRNA(Sec)
Step 1 of 1: serine--tRNA ligase (EC 6.1.1.11). Genes: serS (KR76_25865, A0A0A1DRU3)
  tRNA(Ser) + L-serine + ATP = L-seryl-tRNA(Ser) + AMP + diphosphate + H(+) [RHEA:12292]
  tRNA(Sec) + L-serine + ATP = L-seryl-tRNA(Sec) + AMP + diphosphate + H(+) [RHEA:42580]

Sub-pathway: selenocysteinyl-tRNA(Sec) from L-seryl-tRNA(Sec) (bacterial route)
Step 1 of 1: L-seryl-tRNA(Sec) selenium transferase (EC 2.9.1.1). Genes: selA (KR76_07180, A0A0C5XBM7)
  L-seryl-tRNA(Sec) + selenophosphate + H(+) = L-selenocysteinyl-tRNA(Sec) + phosphate [RHEA:22728]
